Alanine and Aspartate Metabolism in Parapedobacter composti DSM 22900
Subsystem of EMBL GEMs Parapedobacter composti DSM 22900, a genome-scale metabolic model of Parapedobacter composti DSM 22900. It holds 7 reactions and 10 genes.
The model file names no subsystems; reactions are grouped by the subsystem or pathway that their identifiers have in BiGG, VMH, KEGG or MetaCyc, so a group may be only a fragment of its pathway.

- L-Alanine ⇌ D-Alanine in the cytosol. Alanine racemase (EC 5.1.1.1), encoded by WP_090974668.1.
- D-Alanine + FAD + H2O → FADH2 + Ammonium + Pyruvate in the cytosol. D-Amino acid dehydrogenase (EC 1.4.99.1), encoded by WP_090970043.1.
- 2-Oxoglutarate + L-Alanine ⇌ L-Glutamate + Pyruvate in the cytosol. L-alanine transaminase (EC 2.6.1.2), encoded by WP_090972638.1.
- 2-Oxoglutarate + L-Aspartate ⇌ L-Glutamate + Oxaloacetate in the cytosol. Aspartate transaminase (EC 2.6.1.1), encoded by WP_090972638.1 or WP_090973214.1 or WP_090973870.1 or WP_090974469.1 or WP_090974544.1.
- L-Asparagine + H2O → L-Aspartate + Ammonium in the periplasm. L-asparaginase (EC 3.5.1.38), encoded by WP_090974172.1.
- L-Asparagine + H2O → L-Aspartate + Ammonium in the cytosol. L-asparaginase (EC 3.5.1.38), encoded by WP_090972650.1 or WP_090974172.1.
- L-Aspartate + ATP + L-Glutamine + H2O → AMP + L-Asparagine + L-Glutamate + H+ + Diphosphate in the cytosol. Asparagine synthase (glutamine-hydrolysing) (EC 6.3.5.4), encoded by WP_090972486.1.

Genes: WP_090974668.1, WP_090972638.1, WP_090972650.1, WP_090974172.1, WP_090972486.1, WP_090973214.1, WP_090973870.1, WP_090974469.1, WP_090974544.1, WP_090970043.1